Organism: Flavobacterium chilense. Proteins placed by automatic annotation (unreviewed entries).

Sub-pathway: L-valine from pyruvate
Step 1 of 4: acetolactate synthase (EC 2.2.1.6). Genes: SAMN05444484_1011361 (A0A1M7AB06), SAMN05444484_1011362 (A0A1M7ABG6), SAMN05444484_109108 (A0A1M7LI19)
  2 pyruvate + H(+) = (2S)-2-acetolactate + CO2 [RHEA:25249]
Step 2 of 4: ketol-acid reductoisomerase (NADP(+)) (EC 1.1.1.86); ketol-acid reductoisomerase [NAD(P)(+)] (EC 1.1.1.383). Genes: ilvC (SAMN05444484_1011363, A0A1M7ABB0)
  (2R)-2,3-dihydroxy-3-methylbutanoate + NADP(+) = (2S)-2-acetolactate + NADPH + H(+) [RHEA:22068]
  (2R,3R)-2,3-dihydroxy-3-methylpentanoate + NADP(+) = (S)-2-ethyl-2-hydroxy-3-oxobutanoate + NADPH + H(+) [RHEA:13493]
Step 3 of 4: dihydroxy-acid dehydratase (EC 4.2.1.9). Genes: ilvD (SAMN05444484_1011360, A0A1M7ABB7)
  (2R)-2,3-dihydroxy-3-methylbutanoate = 3-methyl-2-oxobutanoate + H2O [RHEA:24809]
  (2R,3R)-2,3-dihydroxy-3-methylpentanoate = (S)-3-methyl-2-oxopentanoate + H2O [RHEA:27694]

Pathway: L-valine biosynthesis (amino-acid biosynthesis) in Flavobacterium chilense.
